One carbon pool by folate - Pimephales promelas (fathead minnow)
KEGG pathway pprm00670
Organism: Pimephales promelas (fathead minnow) (Eukaryotes > Animals > Fishes > Cypriniformes)
Projected from a reference pathway through KEGG orthologs, so not all of it need apply to this organism.
Class: Metabolism > Metabolism of cofactors and vitamins

[C1-unit interconversion, eukaryotes (module M00141, complete in this genome)]
1. Tetrahydrofolate <=> 5,10-Methylenetetrahydrofolate. 5,10-Methylenetetrahydrofolate + Glycine + H2O <=> Tetrahydrofolate + L-Serine (R00945, EC 2.1.2.1). Catalysed by glycine hydroxymethyltransferase: shmt2 (120464728), 120490231, 120490232.
2. 5,10-Methylenetetrahydrofolate <=> 5,10-Methenyltetrahydrofolate. 5,10-Methylenetetrahydrofolate + NADP+ <=> 5,10-Methenyltetrahydrofolate + NADPH (R01220, EC 1.5.1.5). Catalysed by methylenetetrahydrofolate dehydrogenase (NADP+) / methenyltetrahydrofolate cyclohydrolase / formyltetrahydrofolate synthetase: mthfd1b (120462370), mthfd1a (120494079). Alternatively: 5,10-Methylenetetrahydrofolate + NAD+ <=> 5,10-Methenyltetrahydrofolate + NADH (R01218, EC 1.5.1.15). Catalysed by methylenetetrahydrofolate dehydrogenase(NAD+) / 5,10-methenyltetrahydrofolate cyclohydrolase: mthfd2 (120472104), mthfd2l (120485220).
3. 5,10-Methenyltetrahydrofolate <=> 10-Formyltetrahydrofolate. 5,10-Methenyltetrahydrofolate + H2O <=> 10-Formyltetrahydrofolate + H+ (R01655, EC 3.5.4.9). Catalysed by methylenetetrahydrofolate dehydrogenase (NADP+) / methenyltetrahydrofolate cyclohydrolase / formyltetrahydrofolate synthetase: mthfd1b, mthfd1a; methylenetetrahydrofolate dehydrogenase(NAD+) / 5,10-methenyltetrahydrofolate cyclohydrolase: mthfd2, mthfd2l.
4. 10-Formyltetrahydrofolate <=> Tetrahydrofolate. Tetrahydrofolate + Formate + ATP <=> ADP + Orthophosphate + 10-Formyltetrahydrofolate (R00943, EC 6.3.4.3). Catalysed by methylenetetrahydrofolate dehydrogenase (NADP+) / methenyltetrahydrofolate cyclohydrolase / formyltetrahydrofolate synthetase: mthfd1b, mthfd1a; monofunctional C1-tetrahydrofolate synthase, mitochondrial: mthfd1l (120494164).

[Methionine degradation (module M00035, complete in this genome)]
1. L-Methionine => S-Adenosyl-L-methionine. Orthophosphate + Diphosphate + S-Adenosyl-L-methionine <=> ATP + L-Methionine + H2O (R00177, EC 2.5.1.6). Catalysed by S-adenosylmethionine synthetase: mat1a (120461998), mat2ab (120472215), mat2aa (120481701), mat2al (120482936), mat2b (120494589).
2. S-Adenosyl-L-methionine => S-Adenosyl-L-homocysteine. S-Adenosyl-L-methionine + DNA cytosine <=> S-Adenosyl-L-homocysteine + 5-Methylcytosine in DNA (R04858, EC 2.1.1.37). Catalysed by DNA (cytosine-5)-methyltransferase 1: dnmt1 (120489244); DNA (cytosine-5)-methyltransferase 3: dnmt3aa (120460378), dnmt3ab (120476574).
3. S-Adenosyl-L-homocysteine => L-Homocysteine. S-Adenosyl-L-homocysteine + H2O <=> Adenosine + L-Homocysteine (R00192, EC 3.13.2.1). Catalysed by adenosylhomocysteinase: ahcyl1 (120469120), ahcyl2a (120469169), ahcyl2b (120476587), ahcy (120493823).
4. L-Serine + L-Homocysteine => L-Cystathionine. L-Serine + L-Homocysteine <=> L-Cystathionine + H2O (R01290, EC 4.2.1.22). Catalysed by cystathionine beta-synthase: cbsb (120487315), cbsa (120488656).

[Betaine biosynthesis, choline => betaine (module M00555, complete in this genome)]
1. Choline => Betaine aldehyde. Choline + Acceptor <=> Betaine aldehyde + Reduced acceptor (R01025, EC 1.1.99.1). Catalysed by choline dehydrogenase: chdh (120481125).
2. Betaine aldehyde => Betaine. Betaine aldehyde + NAD+ + H2O <=> Betaine + NADH + 2 H+ (R02565, EC 1.2.1.8). Catalysed by aldehyde dehydrogenase family 7 member A1: aldh7a1 (120479733). Alternatively: Betaine aldehyde + NADP+ + H2O <=> Betaine + NADPH + 2 H+ (R02566, EC 1.2.1.8). Catalysed by aldehyde dehydrogenase family 7 member A1: aldh7a1.

[Betaine metabolism, animals, betaine => glycine (module M00974, complete in this genome)]
1. Betaine => N,N-Dimethylglycine. Betaine + L-Homocysteine <=> N,N-Dimethylglycine + L-Methionine (R02821, EC 2.1.1.5). Catalysed by betaine-homocysteine S-methyltransferase: bhmt (120461919).
2. N,N-Dimethylglycine => Sarcosine. N,N-Dimethylglycine + Tetrahydrofolate + Electron-transferring flavoprotein <=> Sarcosine + 5,10-Methylenetetrahydrofolate + Reduced electron-transferring flavoprotein (R01565, EC 1.5.8.4). Catalysed by dimethylglycine dehydrogenase: dmgdh (120461889).
3. Sarcosine => Glycine. Sarcosine + Tetrahydrofolate + Electron-transferring flavoprotein <=> Glycine + 5,10-Methylenetetrahydrofolate + Reduced electron-transferring flavoprotein (R00611, EC 1.5.8.3). Catalysed by sarcosine dehydrogenase: sardh (120482668).

[Further reactions]
* L-Cystathionine => L-Cysteine. L-Cystathionine + H2O <=> L-Cysteine + Ammonia + 2-Oxobutanoate (R01001, EC 4.4.1.1). Catalysed by cystathionine gamma-lyase: 120491282, 120491283.
* 5-Methyltetrahydrofolate <=> Tetrahydrofolate. 5-Methyltetrahydrofolate + L-Homocysteine <=> Tetrahydrofolate + L-Methionine (R00946, EC 2.1.1.13). Catalysed by 5-methyltetrahydrofolate--homocysteine methyltransferase: mtr (120487107), 120487109.
* Tetrahydrofolate <=> 5,10-Methylenetetrahydrofolate. [Protein]-S8-aminomethyldihydrolipoyllysine + Tetrahydrofolate <=> Dihydrolipoylprotein + 5,10-Methylenetetrahydrofolate + Ammonia (R04125, EC 2.1.2.10). Catalysed by glycine cleavage system T protein (aminomethyltransferase): amt (120483730).
* 5,10-Methylenetetrahydrofolate => 5-Methyltetrahydrofolate. 5-Methyltetrahydrofolate + NADP+ <=> 5,10-Methylenetetrahydrofolate + NADPH + H+ (R01224, EC 1.5.1.53). Catalysed by methylenetetrahydrofolate reductase (NADPH): mthfr (120490013).
* 5,10-Methylenetetrahydrofolate <=> Dihydrofolate. dUMP + 5,10-Methylenetetrahydrofolate <=> Dihydrofolate + dTMP (R02101, EC 2.1.1.45). Catalysed by thymidylate synthase: tyms (120477376).
* Dihydrofolate <=> Tetrahydrofolate. Tetrahydrofolate + NAD+ <=> Dihydrofolate + NADH + H+ (R00936, EC 1.5.1.3). Catalysed by dihydrofolate reductase: zgc:153031 (120461970), dhfr (120479015).
* Dihydrofolate <=> Tetrahydrofolate. Tetrahydrofolate + NADP+ <=> Dihydrofolate + NADPH + H+ (R00939, EC 1.5.1.3). Catalysed by dihydrofolate reductase: zgc:153031, dhfr.
* 5,10-Methenyltetrahydrofolate => Folinic acid. Folinic acid <=> 5,10-Methenyltetrahydrofolate + H2O (R02300, EC 2.1.2.10). Catalysed by glycine cleavage system T protein (aminomethyltransferase): amt.
* Folinic acid => 5,10-Methenyltetrahydrofolate. ATP + Folinic acid + H+ <=> ADP + Orthophosphate + 5,10-Methenyltetrahydrofolate (R02301, EC 6.3.3.2). Catalysed by 5-formyltetrahydrofolate cyclo-ligase: mthfs (120479399).
* 5,10-Methenyltetrahydrofolate <=> 5-Formiminotetrahydrofolate. 5-Formiminotetrahydrofolate + H+ <=> 5,10-Methenyltetrahydrofolate + Ammonia (R02302, EC 4.3.1.4). Catalysed by glutamate formiminotransferase / formiminotetrahydrofolate cyclodeaminase: ftcd (120486746).
* 5-Formiminotetrahydrofolate <=> Tetrahydrofolate. 5-Formiminotetrahydrofolate + L-Glutamate <=> Tetrahydrofolate + N-Formimino-L-glutamate (R02287, EC 2.1.2.5). Catalysed by glutamate formiminotransferase / formiminotetrahydrofolate cyclodeaminase: ftcd.
* 5,10-Methenyltetrahydrofolate => Tetrahydrofolate. 5'-Phosphoribosylglycinamide + 5,10-Methenyltetrahydrofolate + H2O <=> 5'-Phosphoribosyl-N-formylglycinamide + Tetrahydrofolate (R04326, EC 2.1.2.2). Catalysed by phosphoribosylamine--glycine ligase / phosphoribosylglycinamide formyltransferase / phosphoribosylformylglycinamidine cyclo-ligase: gart (120460481).
* Folinic acid => Tetrahydrofolate. Folinic acid + L-Glutamate <=> Tetrahydrofolate + N-Formyl-L-glutamate (R03189, EC 2.1.2.5). Catalysed by glutamate formiminotransferase / formiminotetrahydrofolate cyclodeaminase: ftcd.
* 10-Formyltetrahydrofolate => Tetrahydrofolate. 10-Formyltetrahydrofolate + NADP+ + H2O <=> Tetrahydrofolate + CO2 + NADPH + H+ (R00941, EC 1.5.1.6). Catalysed by formyltetrahydrofolate dehydrogenase: aldh1l1 (120466934), aldh1l2 (120476576).
* 10-Formyltetrahydrofolate <=> Tetrahydrofolate. 10-Formyltetrahydrofolate + 5'-Phosphoribosylglycinamide <=> Tetrahydrofolate + 5'-Phosphoribosyl-N-formylglycinamide (R04325, EC 2.1.2.2). Catalysed by phosphoribosylamine--glycine ligase / phosphoribosylglycinamide formyltransferase / phosphoribosylformylglycinamidine cyclo-ligase: gart.
* 10-Formyltetrahydrofolate <=> Tetrahydrofolate. 10-Formyltetrahydrofolate + 1-(5'-Phosphoribosyl)-5-amino-4-imidazolecarboxamide <=> Tetrahydrofolate + 1-(5'-Phosphoribosyl)-5-formamido-4-imidazolecarboxamide (R04560, EC 2.1.2.3). Catalysed by phosphoribosylaminoimidazolecarboxamide formyltransferase / IMP cyclohydrolase: atic (120494773).
* Glycine + S-Adenosyl-L-methionine => Sarcosine + S-Adenosyl-L-homocysteine. S-Adenosyl-L-methionine + Glycine <=> S-Adenosyl-L-homocysteine + Sarcosine (R00367, EC 2.1.1.20). Catalysed by glycine N-methyltransferase: gnmt (120494925).
* L-Homocysteine => L-Methionine. S-Methyl-L-methionine + L-Homocysteine <=> 2 L-Methionine (R11063, EC 2.1.1.10). Catalysed by homocysteine S-methyltransferase: zgc:172121 (120493131).
* Folate => Tetrahydrofolate. Tetrahydrofolate + 2 NAD+ <=> Folate + 2 NADH + 2 H+ (R00937, EC 1.5.1.3). Catalysed by dihydrofolate reductase: zgc:153031, dhfr.
* Folate => Tetrahydrofolate. Tetrahydrofolate + 2 NADP+ <=> Folate + 2 NADPH + 2 H+ (R00940, EC 1.5.1.3). Catalysed by dihydrofolate reductase: zgc:153031, dhfr.
* Folate <=> Dihydrofolate. Dihydrofolate + NAD+ <=> Folate + NADH + H+ (R02235, EC 1.5.1.3). Catalysed by dihydrofolate reductase: zgc:153031, dhfr.
* Folate <=> Dihydrofolate. Dihydrofolate + NADP+ <=> Folate + NADPH + H+ (R02236, EC 1.5.1.3). Catalysed by dihydrofolate reductase: zgc:153031, dhfr.

[Other genes on the map]
* gldc (120472044): glycine dehydrogenase (decarboxylating), mitochondrial [K00281; EC 1.4.4.2]
* dld (120460372): dihydrolipoyl dehydrogenase, mitochondrial [K00382; EC 1.8.1.4]
* gcsha (120464779): glycine cleavage system protein H (aminomethyl carrier), a [K02437]
* gcshb (120492763): glycine cleavage system protein H (aminomethyl carrier), b [K02437]

[Modules complete in this genome]
* Methionine degradation (M00035)
* C1-unit interconversion, eukaryotes (M00141)
* Cysteine biosynthesis, homocysteine + serine => cysteine (M00338)
* Betaine biosynthesis, choline => betaine (M00555)
* Glycine cleavage system (M00621)
* Betaine metabolism, animals, betaine => glycine (M00974)
